Glycolysis / Gluconeogenesis - Flavobacterium johnsoniae UW101
KEGG pathway fjo00010
Organism: Flavobacterium johnsoniae UW101 (Prokaryotes > Bacteria > Bacteroidota > Flavobacterium)
The steps and any description are KEGG's general ones. This genome's genes are matched to them by orthology.
Class: Metabolism > Carbohydrate metabolism

Glycolysis is the process of converting glucose into pyruvate and generating small amounts of ATP (energy) and NADH (reducing power). It is a central pathway that produces important precursor metabolites: six-carbon compounds of glucose-6P and fructose-6P and three-carbon compounds of glycerone-P, glyceraldehyde-3P, glycerate-3P, phosphoenolpyruvate, and pyruvate. Acetyl-CoA, another important precursor metabolite, is produced by oxidative decarboxylation of pyruvate. When the enzyme genes of this pathway are examined in completely sequenced genomes, the reaction steps of three-carbon compounds from glycerone-P to pyruvate form a conserved core module, which is found in almost all organisms and which sometimes contains operon structures in bacterial genomes. Gluconeogenesis is a synthesis pathway of glucose from noncarbohydrate precursors. It is essentially a reversal of glycolysis with minor variations of alternative paths.

[Gluconeogenesis, oxaloacetate => fructose-6P (module M00003, complete in this genome)]
1. Oxaloacetate => Phosphoenolpyruvate. ATP + Oxaloacetate <=> ADP + Phosphoenolpyruvate + CO2 (R00341, EC 4.1.1.49). Catalysed by phosphoenolpyruvate carboxykinase (ATP): Fjoh_1366.
2. Phosphoenolpyruvate <=> 2-Phospho-D-glycerate. 2-Phospho-D-glycerate <=> Phosphoenolpyruvate + H2O (R00658, EC 4.2.1.11). Catalysed by enolase 1/2/3: Fjoh_0368.
3. 2-Phospho-D-glycerate <=> 3-Phospho-D-glycerate (R01518, EC 5.4.2.12). Catalysed by 2,3-bisphosphoglycerate-independent phosphoglycerate mutase: Fjoh_1764.
4. 3-Phospho-D-glycerate <=> 3-Phospho-D-glyceroyl phosphate. ATP + 3-Phospho-D-glycerate <=> ADP + 3-Phospho-D-glyceroyl phosphate (R01512, EC 2.7.2.3). Catalysed by phosphoglycerate kinase: pgk (Fjoh_0977).
5. 3-Phospho-D-glyceroyl phosphate <=> D-Glyceraldehyde 3-phosphate. D-Glyceraldehyde 3-phosphate + Orthophosphate + NAD+ <=> 3-Phospho-D-glyceroyl phosphate + NADH + H+ (R01061, EC 1.2.1.12). Catalysed by glyceraldehyde 3-phosphate dehydrogenase (phosphorylating): Fjoh_0020, Fjoh_0228, Fjoh_4590.
6. D-Glyceraldehyde 3-phosphate <=> Glycerone phosphate (R01015, EC 5.3.1.1). Catalysed by triosephosphate isomerase (TIM): Fjoh_3504.
7. Glycerone phosphate + D-Glyceraldehyde 3-phosphate <=> D-Fructose 1,6-bisphosphate. D-Fructose 1,6-bisphosphate <=> Glycerone phosphate + D-Glyceraldehyde 3-phosphate (R01068, EC 4.1.2.13). Catalysed by fructose-bisphosphate aldolase, class I: Fjoh_0953; fructose-bisphosphate aldolase, class II: Fjoh_1463.
8. D-Fructose 1,6-bisphosphate => D-Fructose 6-phosphate. D-Fructose 1,6-bisphosphate + H2O <=> D-Fructose 6-phosphate + Orthophosphate (R00762, EC 3.1.3.11). Catalysed by fructose-1,6-bisphosphatase I: Fjoh_0533.

[Pyruvate oxidation, pyruvate => acetyl-CoA (module M00307, complete in this genome)]
1. Pyruvate + Thiamin diphosphate => 2-(alpha-Hydroxyethyl)thiamine diphosphate. Pyruvate + Thiamin diphosphate <=> 2-(alpha-Hydroxyethyl)thiamine diphosphate + CO2 (R00014, EC 1.2.4.1). Catalysed by pyruvate dehydrogenase E1 component subunit alpha: Fjoh_1553; pyruvate dehydrogenase E1 component subunit beta: Fjoh_1475.
2. 2-(alpha-Hydroxyethyl)thiamine diphosphate + Enzyme N6-(lipoyl)lysine <=> [Dihydrolipoyllysine-residue acetyltransferase] S-acetyldihydrolipoyllysine + Thiamin diphosphate (R03270, EC 1.2.4.1). Catalysed by pyruvate dehydrogenase E1 component subunit alpha: Fjoh_1553; pyruvate dehydrogenase E1 component subunit beta: Fjoh_1475.
3. [Dihydrolipoyllysine-residue acetyltransferase] S-acetyldihydrolipoyllysine <=> Acetyl-CoA + Enzyme N6-(dihydrolipoyl)lysine. Acetyl-CoA + Enzyme N6-(dihydrolipoyl)lysine <=> CoA + [Dihydrolipoyllysine-residue acetyltransferase] S-acetyldihydrolipoyllysine (R02569, EC 2.3.1.12). Catalysed by pyruvate dehydrogenase E2 component (dihydrolipoyllysine-residue acetyltransferase): Fjoh_1552.
Alternative to steps 1-3: Pyruvate => Acetyl-CoA. Pyruvate + CoA + NAD+ <=> Acetyl-CoA + CO2 + NADH + H+ (R00209, EC 1.2.1.104). Catalysed by pyruvate dehydrogenase E1 component subunit alpha: Fjoh_1553; pyruvate dehydrogenase E1 component subunit beta: Fjoh_1475; dihydrolipoyl dehydrogenase: Fjoh_2133, Fjoh_4676; pyruvate dehydrogenase E2 component (dihydrolipoyllysine-residue acetyltransferase): Fjoh_1552.
4. Enzyme N6-(dihydrolipoyl)lysine <=> Enzyme N6-(lipoyl)lysine. Enzyme N6-(dihydrolipoyl)lysine + NAD+ <=> Enzyme N6-(lipoyl)lysine + NADH + H+ (R07618, EC 1.8.1.4). Catalysed by dihydrolipoyl dehydrogenase: Fjoh_2133, Fjoh_4676.

[Glycolysis (Embden-Meyerhof pathway), glucose => pyruvate (module M00001, partly present)]
1. alpha-D-Glucose => alpha-D-Glucose 6-phosphate. Reaction R01786 or R02189 or R09085. No gene is listed for this step.
2. alpha-D-Glucose 6-phosphate <=> D-Fructose 6-phosphate (R13199, EC 5.3.1.9). Catalysed by glucose-6-phosphate isomerase: Fjoh_0735.
3. D-Fructose 6-phosphate => D-Fructose 1,6-bisphosphate. ATP + D-Fructose 6-phosphate <=> ADP + D-Fructose 1,6-bisphosphate (R00756, EC 2.7.1.11). Catalysed by 6-phosphofructokinase 1: Fjoh_4591.
4. D-Fructose 1,6-bisphosphate <=> Glycerone phosphate + D-Glyceraldehyde 3-phosphate. Reaction R01068 (Fjoh_0953, Fjoh_1463), as in step 7 of module M00003.
5. Glycerone phosphate <=> D-Glyceraldehyde 3-phosphate. Reaction R01015 (Fjoh_3504), as in step 6 of module M00003.
6. D-Glyceraldehyde 3-phosphate <=> 3-Phospho-D-glyceroyl phosphate. Reaction R01061 (Fjoh_0020, Fjoh_0228, Fjoh_4590), as in step 5 of module M00003.
7. 3-Phospho-D-glyceroyl phosphate <=> 3-Phospho-D-glycerate. Reaction R01512 (pgk), as in step 4 of module M00003.
8. 3-Phospho-D-glycerate <=> 2-Phospho-D-glycerate. Reaction R01518 (Fjoh_1764), as in step 3 of module M00003.
9. 2-Phospho-D-glycerate <=> Phosphoenolpyruvate. Reaction R00658 (Fjoh_0368), as in step 2 of module M00003.
10. Phosphoenolpyruvate => Pyruvate. ATP + Pyruvate <=> ADP + Phosphoenolpyruvate (R00200, EC 2.7.1.40). Catalysed by pyruvate kinase: Fjoh_1141.

[Further reactions]
alpha-D-Glucose <=> beta-D-Glucose (R01602, EC 5.1.3.3). Catalysed by aldose 1-epimerase: Fjoh_1115, Fjoh_1122, Fjoh_2026.
alpha-D-Glucose 6-phosphate <=> beta-D-Glucose 6-phosphate (R02739, EC 5.3.1.9). Catalysed by glucose-6-phosphate isomerase: Fjoh_0735.
alpha-D-Glucose 6-phosphate <=> beta-D-Fructose 6-phosphate (R02740, EC 5.3.1.9). Catalysed by glucose-6-phosphate isomerase: Fjoh_0735.
D-Glyceraldehyde 3-phosphate => 3-Phospho-D-glycerate. D-Glyceraldehyde 3-phosphate + NADP+ + H2O <=> 3-Phospho-D-glycerate + NADPH + H+ (R01058, EC 1.2.1.9). Catalysed by glyceraldehyde-3-phosphate dehydrogenase (NADP+): Fjoh_4869.
Acetate => Acetyl-CoA. ATP + Acetate + CoA <=> AMP + Diphosphate + Acetyl-CoA (R00235, EC 6.2.1.1). Catalysed by acetyl-CoA synthetase: Fjoh_2859.
Acetaldehyde <=> Acetate. Acetaldehyde + NAD+ + H2O <=> Acetate + NADH + H+ (R00710, EC 1.2.1.3). Catalysed by aldehyde dehydrogenase (NAD+): Fjoh_4713.
Acetaldehyde <=> Acetate. Acetaldehyde + NADP+ + H2O <=> Acetate + NADPH + H+ (R00711, EC 1.2.1.-). Catalysed by aldehyde dehydrogenase: Fjoh_2967.
Ethanol <=> Acetaldehyde. Ethanol + NADP+ <=> Acetaldehyde + NADPH + H+ (R00746, EC 1.1.1.2). Catalysed by alcohol dehydrogenase (NADP+): Fjoh_3293.
Ethanol <=> Acetaldehyde. Ethanol + NAD+ <=> Acetaldehyde + NADH + H+ (R00754, EC 1.1.1.1). Catalysed by alcohol dehydrogenase, propanol-preferring: Fjoh_4167.
D-Glucose 1-phosphate => alpha-D-Glucose. D-Glucose 1-phosphate + H2O <=> alpha-D-Glucose + Orthophosphate (R00947, EC 3.1.3.10). Catalysed by glucose-1-phosphatase: Fjoh_0002.
D-Glucose 1-phosphate <=> alpha-D-Glucose 6-phosphate (R00959, EC 5.4.2.2). Catalysed by phosphoglucomutase: Fjoh_0112.

[Compounds on the reference map, across all species]
Pyruvate; Acetyl-CoA; D-Glucose; Acetate; Oxaloacetate; Thiamin diphosphate; Phosphoenolpyruvate; Acetaldehyde; D-Fructose 6-phosphate; D-Glucose 1-phosphate; Glycerone phosphate; D-Glyceraldehyde 3-phosphate; (S)-Lactate; 3-Phospho-D-glycerate; beta-D-Glucose; 3-Phospho-D-glyceroyl phosphate; alpha-D-Glucose; D-Fructose 1,6-bisphosphate; Ethanol; 2-Phospho-D-glycerate; alpha-D-Glucose 6-phosphate; 2,3-Bisphospho-D-glycerate; beta-D-Glucose 6-phosphate; Salicin; 2-(alpha-Hydroxyethyl)thiamine diphosphate; Arbutin; Arbutin 6-phosphate; Salicin 6-phosphate; Enzyme N6-(lipoyl)lysine; Enzyme N6-(dihydrolipoyl)lysine; [Dihydrolipoyllysine-residue acetyltransferase] S-acetyldihydrolipoyllysine

[Modules complete in this genome]
Glycolysis, core module involving three-carbon compounds (M00002)
Gluconeogenesis, oxaloacetate => fructose-6P (M00003)
Pyruvate oxidation, pyruvate => acetyl-CoA (M00307)

[Related pathways]
Citrate cycle (TCA cycle); Pentose phosphate pathway; Starch and sucrose metabolism; Pyruvate metabolism; Propanoate metabolism; Carbon fixation by Calvin cycle
